Phosphatidylethanolamine biosynthesis in Thalassospira lohafexi

Class: Phospholipid metabolism. Proteins placed by automatic annotation (unreviewed entries).

Sub-pathway: phosphatidylethanolamine from CDP-diacylglycerol
Step 2 of 2: phosphatidylserine decarboxylase (EC 4.1.1.65). Genes: psd (COO92_11270, A0A2N3L6E6)
  a 1,2-diacyl-sn-glycero-3-phospho-L-serine + H(+) = a 1,2-diacyl-sn-glycero-3-phosphoethanolamine + CO2 [RHEA:20828]
